A KEGG organism pathway
Organism: Rhopilema esculentum (Eukaryotes > Animals > other Eumetazoa > Cnidarians)
Derived from the reference map by orthology, which does not show that the pathway is active here.
Only part of this genome's gene assignments is listed here.

Interactions and regulation (reference wiring, genes placed by orthology)
Key: -> activation, -| inhibition, => induced expression, =| repressed expression, --- binding, -+- dissociation, ..> indirect effect, -/- lost interaction, ... state change.
Cyanocobalamin/Methylcobalamin/Cobamide coenzyme --- 135682783 [CUBN]
Cyanocobalamin/Methylcobalamin/Cobamide coenzyme --- 135694549 [MMACHC]

Genes
135680938: LOW QUALITY PROTEIN: lysosomal cobalamin transporter ABCD4-like [K05678; EC 7.6.2.8]
135694439: pancreatic lipase-related protein 2-like isoform X1 [K14073; EC 3.1.1.3]
135694441: pancreatic lipase-related protein 2-like [K14073; EC 3.1.1.3]
135694484: pancreatic triacylglycerol lipase-like [K14073; EC 3.1.1.3]
135695097: pancreatic lipase-related protein 2-like isoform X1 [K14073; EC 3.1.1.3]
135695146: pancreatic lipase-related protein 2-like [K14073; EC 3.1.1.3]
135693287: putative N-acetylated-alpha-linked acidic dipeptidase [K14592; EC 3.4.17.21]
135694927: putative N-acetylated-alpha-linked acidic dipeptidase [K14592; EC 3.4.17.21]
135684869: solute carrier family 19 (thiamine transporter), member 2/3 [K14610]
135682859: solute carrier family 23 member 1-like isoform X1 [K14611]
135687137: lysosomal proton-coupled steroid conjugate and bile acid symporter SLC46A3-like [K14613]
135689696: lysosomal proton-coupled steroid conjugate and bile acid symporter SLC46A3-like [K14613]
135694859: proton-coupled folate transporter-like [K14613]
135682783: cubilin [K14616]
135688901: probable lysosomal cobalamin transporter [K14617]
135694549: cyanocobalamin reductase / alkylcobalamin dealkylase-like [K14618; EC 1.16.1.6, 2.5.1.151]

This pathway is Vitamin digestion and absorption - Rhopilema esculentum.
KEGG pathway res04977
Class: Organismal Systems > Digestive system
